A KEGG organism pathway
Organism: Campylobacter corcagiensis (Prokaryotes > Bacteria > Campylobacterota > Campylobacter)
Derived from the reference map by orthology, which does not show that the pathway is active here.

Interactions and regulation (reference wiring, genes placed by orthology):
- Ammonia is linked to ureC (relation type not given).

Genes:
- ureC (CCORG_0911): urease, alpha subunit [K01428; EC 3.5.1.5]
- CCORG_1346: P-type type IV conjugative transfer system ATPase TrbB/VirB11 [K03196; EC 7.4.2.8]
- CCORG_0525: collagenase-like peptidase, U32 family [K08303; EC 3.4.-.-]

Name of this pathway: Epithelial cell signaling in Helicobacter pylori infection - Campylobacter corcagiensis
KEGG pathway ccor05120
Class: Human Diseases > Infectious disease: bacterial

Two major virulence factors of H. pylori are the vacuolating cytotoxin (VacA) and the cag type-IV secretion system (T4SS) and its translocated effector protein, cytotoxin-associated antigen A (CagA). VacA binds to lipid rafts and glycosylphosphatidylinositol-anchored proteins (GPI-APs) of the target cell membrane. After insertion into the plasma membrane, VacA channels are endocytosed and eventually reach late endosomal compartments, increasing their permeability to anions with enhancement of the electrogenic vacuolar ATPase (v-ATPase) proton pump. In the presence of weak bases, osmotically active acidotropic ions will accumulate in the endosomes. This leads to water influx and vesicle swelling, an essential step in vacuole formation. In addition, it is reported that the VacA cleavage product binds to the tyrosine phosphatase receptor zeta (Ptprz) on epithelial cells and the induced signaling leads to the phosphorylation of the G protein-coupled receptor kinase-interactor 1 (Git1) and induces ulcerogenesis in mice. The other virulence factor cag T4SS mediates the translocation of the effector protein CagA, which is subsequently phosphorylated by a Src kinase. Phosphorylated CagA interacts with the protein tyrosine phosphatase SHP-2, thus stimulating its phosphatase activity. Activated SHP-2 is able to induce MAPK signalling through Ras/Raf-dependent and -independent mechanisms. Deregulation of this pathway by CagA may lead to abnormal proliferation and movement of gastric epithelial cells.
